Alanine, aspartate and glutamate metabolism in Pseudogracilibacillus sp.
Subsystem of Pseudogracilibacillus_sp__MAG_01__testmultiplegenomes_RAST_fbamodel_SEED_model (TheMEMOLab/SalmonMicrobialGenomeAtlas_SMGA), a genome-scale metabolic model of Pseudogracilibacillus sp.. It holds 9 reactions and 11 genes.
The model file names no subsystems; reactions are grouped by the subsystem or pathway that their identifiers have in BiGG, VMH, KEGG or MetaCyc, so a group may be only a fragment of its pathway.

1. Succinate-semialdehyde:NADP+ oxidoreductase (rxn00509_c0), EC 1.2.1.16, 1.2.1.79
   H2O + NADP + 4-Oxobutanoate -> NADPH + Succinate + 2 H+  (cytosol_0)
   Genes: Pseudogracilibacillus_sp._MAG_01__testmultiplegenomes.RAST.CDS.1101

2. Carbon dioxide ammonia ligase ADP forming carbamate phosphorylating (rxn00113_c0), EC 6.3.4.16, 6.3.4.16-
   H2O + 2 ATP + CO2 + NH3 -> 2 ADP + Phosphate + 3 H+ + Carbamoylphosphate  (cytosol_0)
   Genes: Pseudogracilibacillus_sp._MAG_01__testmultiplegenomes.RAST.CDS.349

3. L-Glutamine amidohydrolase (rxn00189_c0), EC 3.5.1.2, 3.5.1.38, 6.3.5.4
   H2O + L-Glutamine -> NH3 + L-Glutamate  (cytosol_0)
   Genes: (Pseudogracilibacillus_sp._MAG_01__testmultiplegenomes.RAST.CDS.1432 or Pseudogracilibacillus_sp._MAG_01__testmultiplegenomes.RAST.CDS.930) or Pseudogracilibacillus_sp._MAG_01__testmultiplegenomes.RAST.CDS.931

4. L-Glutamate:NADP+ oxidoreductase (deaminating) (rxn00184_c0), EC 1.4.1.3, 1.4.1.4
   H2O + NADP + L-Glutamate <-> NADPH + NH3 + 2-Oxoglutarate + H+  (cytosol_0)
   Genes: Pseudogracilibacillus_sp._MAG_01__testmultiplegenomes.RAST.CDS.1457

5. L-Aspartate:2-oxoglutarate aminotransferase (rxn00260_c0), EC 2.6.1.1
   2-Oxoglutarate + L-Aspartate <-> L-Glutamate + Oxaloacetate  (cytosol_0)
   Genes: Pseudogracilibacillus_sp._MAG_01__testmultiplegenomes.RAST.CDS.1618 or Pseudogracilibacillus_sp._MAG_01__testmultiplegenomes.RAST.CDS.1331

6. L-Alanine:NAD+ oxidoreductase (deaminating) (rxn00278_c0), EC 1.4.1.1
   H2O + NAD + L-Alanine <-> NADH + NH3 + Pyruvate + H+  (cytosol_0)
   Genes: Pseudogracilibacillus_sp._MAG_01__testmultiplegenomes.RAST.CDS.684

7. L-Asparagine amidohydrolase (rxn00342_c0), EC 3.5.1.1, 3.5.1.38
   H2O + L-Asparagine -> NH3 + L-Aspartate  (cytosol_0)
   Genes: Pseudogracilibacillus_sp._MAG_01__testmultiplegenomes.RAST.CDS.1200

8. L-Aspartate ammonia-lyase (rxn00347_c0), EC 3.5.1.38, 4.3.1.1
   L-Aspartate <-> NH3 + Fumarate  (cytosol_0)
   Genes: Pseudogracilibacillus_sp._MAG_01__testmultiplegenomes.RAST.CDS.841

9. L glutamine D fructose 6 phosphate isomerase deaminating (rxn00555_c0), EC 2.6.1.16
   D-fructose-6-phosphate + L-Glutamine -> L-Glutamate + D-Glucosamine phosphate  (cytosol_0)
   Genes: unknown gene